Pathway: beta-Lactam resistance - Borreliella bissettii
KEGG pathway bbs01501
Organism: Borreliella bissettii (Prokaryotes > Bacteria > Spirochaetota > Borreliella)
The steps and any description are KEGG's general ones. This genome's genes are matched to them by orthology.
Only part of this genome's gene assignments is listed here.
Class: Human Diseases > Drug resistance: antimicrobial

Interactions and regulation (reference wiring, genes placed by orthology):
  Key: -> activation, -| inhibition, => induced expression, =| repressed expression, --- binding, -+- dissociation, ..> indirect effect, -/- lost interaction, ... state change.
  beta-Lactam antibiotics -| BbiDN127_0744 [mrcA]; mrdA; BbiDN127_0135 [ftsI]
  beta-Lactam antibiotics -> oppB/BbiDN127_0331 [oppD] (indirect effect)
  oppB/BbiDN127_0331 [oppD] -> BbiDN127_0002 [nagZ]/BbiDN127_0628 [nagZ] (indirect effect)

Genes:
  BbiDN127_0002: glycosyl hydrolase family 3 N terminal domain protein [K01207; EC 3.2.1.52]
  BbiDN127_0628: glycosyl hydrolase family 3 N terminal domain protein [K01207; EC 3.2.1.52]
  BbiDN127_0135: penicillin binding transpeptidase domain protein [K03587; EC 3.4.16.4]
  BbiDN127_0744: penicillin-binding, 1A family protein [K05366; EC 2.4.99.28, 3.4.16.4]
  mrdA (BbiDN127_0730): penicillin-binding protein 2 [K05515; EC 3.4.16.4]
  oppB (BbiDN127_0329): oligopeptide transport system permease protein [K15581]
  BbiDN127_0331: ABC transporter family protein [K15583]
